Organism: Solanum tuberosum
Source: MapMan bin assignment (Mercator4 v7, UniTato)

4 (1):
Soltu.DM.11G007290

Synthetase *(CRSH) (1):
Soltu.DM.12G002010

Bifunctional synthetase and hydrolase *(RSH) (1):
Soltu.DM.03G037170

Hydrolase *(RSH1) (1):
Soltu.DM.09G023700

MapMan bin: Multi-process regulation > ppGpp (hyperphosphorylated guanylate) signalling
Identifier: 27.13
Parent bin: Multi-process regulation
Child terms with annotated genes: 27 > 13 > 4 (1); Multi-process regulation > ppGpp (hyperphosphorylated guanylate) signalling > ppGpp synthetase *(CRSH) (1); Multi-process regulation > ppGpp (hyperphosphorylated guanylate) signalling > bifunctional ppGpp synthetase and hydrolase *(RSH) (1); Multi-process regulation > ppGpp (hyperphosphorylated guanylate) signalling > ppGpp hydrolase *(RSH1) (1)
